Inositol phosphate metabolism - Parabacteroides goldsteinii
KEGG pathway pgol00562
Organism: Parabacteroides goldsteinii (Prokaryotes > Bacteria > Bacteroidota > Parabacteroides)
Genes are placed on KEGG's reference pathway by orthology. The organism may not use every step.
Class: Metabolism > Carbohydrate metabolism

Reactions
1D-myo-Inositol 3-phosphate => myo-Inositol. 1D-myo-Inositol 3-phosphate + H2O <=> myo-Inositol + Orthophosphate (R01187, EC 3.1.3.25). Catalysed by myo-inositol-1(or 4)-monophosphatase: K6V26_25895.
Inositol 1-phosphate => myo-Inositol. Inositol 1-phosphate + H2O <=> myo-Inositol + Orthophosphate (R01185, EC 3.1.3.25). Catalysed by myo-inositol-1(or 4)-monophosphatase: K6V26_25895.
myo-Inositol <=> 2,4,6/3,5-Pentahydroxycyclohexanone. myo-Inositol + NAD+ <=> 2,4,6/3,5-Pentahydroxycyclohexanone + NADH + H+ (R01183, EC 1.1.1.18). Catalysed by myo-inositol 2-dehydrogenase / D-chiro-inositol 1-dehydrogenase: K6V26_05745.
2,4,6/3,5-Pentahydroxycyclohexanone <=> 3D-3,5/4-Trihydroxycyclohexane-1,2-dione. 2,4,6/3,5-Pentahydroxycyclohexanone <=> 3D-3,5/4-Trihydroxycyclohexane-1,2-dione + H2O (R02782, EC 4.2.1.44). Catalysed by inosose dehydratase: K6V26_16680.
Glycerone phosphate => D-Glyceraldehyde 3-phosphate. D-Glyceraldehyde 3-phosphate <=> Glycerone phosphate (R01015, EC 5.3.1.1). Catalysed by triosephosphate isomerase (TIM): tpiA (K6V26_20000).
myo-Inositol 4-phosphate => myo-Inositol. myo-Inositol 4-phosphate + H2O <=> myo-Inositol + Orthophosphate (R01186, EC 3.1.3.25). Catalysed by myo-inositol-1(or 4)-monophosphatase: K6V26_25895.
D-Glucose 6-phosphate <=> 1D-myo-Inositol 3-phosphate (R07324, EC 5.5.1.4). Catalysed by myo-inositol-1-phosphate synthase: K6V26_05480.
1D-chiro-Inositol <=> 1-Keto-D-chiro-inositol. 1D-chiro-Inositol + NAD+ <=> 1-Keto-D-chiro-inositol + NADH + H+ (R09951, EC 1.1.1.369). Catalysed by myo-inositol 2-dehydrogenase / D-chiro-inositol 1-dehydrogenase: K6V26_05745.
scyllo-Inositol <=> 2,4,6/3,5-Pentahydroxycyclohexanone. scyllo-Inositol + NADP+ <=> 2,4,6/3,5-Pentahydroxycyclohexanone + NADPH + H+ (R09954, EC 1.1.1.-). Catalysed by scyllo-inositol 2-dehydrogenase (NADP+): K6V26_14215.
